L-leucine biosynthesis in Corynebacterium haematomassiliense

Class: Amino-acid biosynthesis. Proteins placed by automatic annotation (unreviewed entries).

Sub-pathway: L-leucine from 3-methyl-2-oxobutanoate
Step 1 of 4: 2-isopropylmalate synthase (EC 2.3.3.13). Genes: leuA (H0193_11970, A0A7W2I4W5)
  3-methyl-2-oxobutanoate + acetyl-CoA + H2O = (2S)-2-isopropylmalate + CoA + H(+) [RHEA:21524]
Step 2 of 4: 3-isopropylmalate dehydratase (EC 4.2.1.33). Genes: leuC (H0193_01925, A0A7W2E9F0), leuD (H0193_01930, A0A7W2I2Z4)
  (2R,3S)-3-isopropylmalate = (2S)-2-isopropylmalate [RHEA:32287]
Step 3 of 4: 3-isopropylmalate dehydrogenase (EC 1.1.1.85). Genes: leuB (H0193_01790, A0A7W2E9I3)
  (2R,3S)-3-isopropylmalate + NAD(+) = 4-methyl-2-oxopentanoate + CO2 + NADH [RHEA:32271]
Step 4 of 4: branched-chain-amino-acid transaminase (EC 2.6.1.42). Genes: H0193_04595 (A0A7W2EAH9)
  L-isoleucine + 2-oxoglutarate = (S)-3-methyl-2-oxopentanoate + L-glutamate [RHEA:24801]
  L-valine + 2-oxoglutarate = 3-methyl-2-oxobutanoate + L-glutamate [RHEA:24813]
  L-leucine + 2-oxoglutarate = 4-methyl-2-oxopentanoate + L-glutamate [RHEA:18321]
